Organism: Methanobrevibacter arboriphilus JCM 13429 = DSM 1125. Proteins placed by automatic annotation (unreviewed entries).

Member: archaetidylinositol phosphate synthase (EC 2.7.8.39). Genes: pgsA (MBBAR_1c00780, A0A1V6N4Y7)
  CDP-2,3-bis-O-(phytanyl)-sn-glycerol + 1D-myo-inositol 3-phosphate = saturated 1-archaetidyl-1D-myo-inositol 3-phosphate + CMP + H(+) [RHEA:36823]

Pathway: phospholipid metabolism (lipid metabolism) in Methanobrevibacter arboriphilus JCM 13429 = DSM 1125.
